Chloroalkane and chloroalkene degradation - Polynucleobacter tropicus
KEGG pathway ptrp00625
Organism: Polynucleobacter tropicus (Prokaryotes > Bacteria > Betaproteobacteria > Polynucleobacter)
Genes are placed on KEGG's reference pathway by orthology. The organism may not use every step.
Class: Metabolism > Xenobiotics biodegradation and metabolism

Reactions:
  Chloroacetic acid => Glycolate. Chloroacetic acid + H2O <=> Glycolate + Hydrochloric acid (R05287, EC 3.8.1.2, 3.8.1.3). Catalysed by 2-haloacid dehalogenase: DCO17_08275; haloacetate dehalogenase: DCO17_05045.
